XMP biosynthesis via de novo pathway in Albibacterium bauzanense

Class: Purine metabolism. Proteins placed by automatic annotation (unreviewed entries).

Sub-pathway: XMP from IMP
Step 1 of 1: IMP dehydrogenase (EC 1.1.1.205). Genes: guaB (C8N28_0544, A0A4R1M675)
  IMP + NAD(+) + H2O = XMP + NADH + H(+) [RHEA:11708]
